Organism: Modestobacter muralis. Proteins placed by automatic annotation (unreviewed entries).

Sub-pathway: ppGpp from GTP
Step 1 of 2: GTP diphosphokinase (EC 2.7.6.5). Genes: GCU67_18840 (A0A6P0EYE2)
  GTP + ATP = guanosine 3'-diphosphate 5'-triphosphate + AMP [RHEA:22088]

Pathway: ppGpp biosynthesis (purine metabolism) in Modestobacter muralis.
